EMBL GEMs Spiroplasma helicoides TABS 2: Threonine and Lysine Metabolism
Organism: Spiroplasma helicoides TABS 2
3 reactions and 1 gene.
The model file names no subsystems; reactions are grouped by the subsystem or pathway that their identifiers have in BiGG, VMH, KEGG or MetaCyc, so a group may be only a fragment of its pathway.

reaction | equation | compartment | EC | gene rule | PMID
Succinyl-diaminopimelate desuccinylase | H2O + N-Succinyl-LL-2,6-diaminoheptanedioate => LL-2,6-Diaminoheptanedioate + Succinate | cytosol | 3.5.1.18 | WP_069115958.1 | -
Succinyldiaminopimelate transaminase | 2-Oxoglutarate + N-Succinyl-LL-2,6-diaminoheptanedioate <=> L-Glutamate + N-Succinyl-2-L-amino-6-oxoheptanedioate | cytosol | 2.6.1.17 | - | -
Tetrahydrodipicolinate succinylase | H2O + Succinyl-CoA + 2,3,4,5-Tetrahydrodipicolinate => CoA + N-Succinyl-2-L-amino-6-oxoheptanedioate | cytosol | 2.3.1.117 | - | -